EMBL GEMs Sphaerochaeta coccoides DSM 17374: Methionine Metabolism
Organism: Sphaerochaeta coccoides DSM 17374
20 reactions and 9 genes.
The model file names no subsystems; reactions are grouped by the subsystem or pathway that their identifiers have in BiGG, VMH, KEGG or MetaCyc, so a group may be only a fragment of its pathway.

1. Adenosylhomocysteinase, EC 3.3.1.1
   S-Adenosyl-L-homocysteine + H2O ⇌ Adenosine + L-Homocysteine  (cytosol)

2. Methionine synthase, EC 2.1.1.13
   5-Methyltetrahydrofolate + L-Homocysteine → H+ + L-Methionine + 5,6,7,8-Tetrahydrofolate  (cytosol)
   Genes: WP_013739126.1

3. Methionine adenosyltransferase, EC 2.5.1.6
   ATP + H2O + L-Methionine → S-Adenosyl-L-methionine + Phosphate + Diphosphate  (cytosol)
   Genes: WP_013738662.1

4. Methionine oxidation (spontaneous)
   Hydrogen peroxide + L-Methionine → H2O + L-Methionine Sulfoxide  (cytosol)
   Genes: none (spontaneous)

5. L-methionine-S-oxide reductase, EC 1.8.4.14
   L-Methionine Sulfoxide + Reduced thioredoxin → H2O + L-Methionine + Oxidized thioredoxin  (cytosol)
   Genes: WP_013739827.1

6. Methionine oxidation 2 (spontaneous)
   Hydrogen peroxide + L-Methionine → H2O + L-methionine-R-sulfoxide  (cytosol)
   Genes: none (spontaneous)

7. L-methionine-R-sulfoxide reductase, EC 1.8.4.14
   L-methionine-R-sulfoxide + Reduced thioredoxin → H2O + L-Methionine + Oxidized thioredoxin  (cytosol)
   Genes: WP_013739827.1

8. METS, EC 2.1.1.13
   5-Methyltetrahydrofolate + L-Homocysteine → L-Methionine + 5,6,7,8-Tetrahydrofolate  (cytosol)
   Genes: WP_013739126.1

9. S-adenosylhomocysteine nucleosidase, EC 3.2.2.9
   S-Adenosyl-L-homocysteine + H2O → Adenine + S-Ribosyl-L-homocysteine  (cytosol)
   Genes: WP_013740010.1

10. S-ribosylhomocysteine cleavage enzyme, EC 4.4.1.21
   S-Ribosyl-L-homocysteine → 4,5-dihydroxy-2,3-pentanedione + L-Homocysteine  (cytosol)
   Genes: WP_013740009.1

11. 4,5-dihydroxy-2,3-pentanedione cyclization (spontaneous)
   4,5-dihydroxy-2,3-pentanedione → H2O + 4-hydroxy-5-methyl-3(2H)-furanone  (cytosol)
   Genes: none (spontaneous)

12. Homoserine O trans acetylase, EC 2.3.1.31
   Acetyl-CoA + L-Homoserine ⇌ Coenzyme A + O Acetyl L homoserine  (cytosol)
   Genes: WP_013740069.1 or WP_013740070.1

13. O acetylhomoserine  thiol  lyase, EC 2.5.1.49
   Hydrogen sulfide + O Acetyl L homoserine → Acetate + H+ + L-Homocysteine  (cytosol)
   Genes: WP_013739979.1 or WP_013740070.1

14. Metb1, EC 2.5.1.48
   L-Cysteine + O Acetyl L homoserine → Acetate + L-Cystathionine + H+  (cytosol)
   Genes: WP_013739979.1

15. Cystathionine g lyase, EC 4.4.1.1
   L-Cystathionine + H2O → 2-Oxobutanoate + L-Cysteine + Ammonium  (cytosol)
   Genes: WP_013739979.1

16. O-succinylhomoserine lyase (L-cysteine), EC 2.5.1.48
   L-Cysteine + O-Succinyl-L-homoserine → L-Cystathionine + H+ + Succinate  (cytosol)
   Genes: WP_013739979.1 or WP_013740070.1

17. Cystathionine b-lyase, EC 4.4.1.8
   L-Cystathionine + H2O → L-Homocysteine + Ammonium + Pyruvate  (cytosol)
   Genes: WP_013739979.1 or WP_013740032.1

18. Homoserine O-succinyltransferase, EC 2.3.1.46
   L-Homoserine + Succinyl-CoA → Coenzyme A + O-Succinyl-L-homoserine  (cytosol)
   Genes: WP_013740069.1

19. O-succinylhomoserine lyase (H2S), EC 2.5.1.48
   Hydrogen sulfide + O-Succinyl-L-homoserine → H+ + L-Homocysteine + Succinate  (cytosol)
   Genes: WP_013739979.1 or WP_013740070.1

20. O succinylhomoserine lyase  elimination   reversible, EC 4.2.99.9
   H2O + O-Succinyl-L-homoserine → 2-Oxobutanoate + H+ + Ammonium + Succinate  (cytosol)
   Genes: WP_013739979.1